# Protein modification > phosphorylation > CMGC protein kinase superfamily > CDK protein kinase families

Organism: Zoysia japonica ssp. nagirizaki
Source: MapMan bin assignment (PLAZA 5.0)

Protein modification > phosphorylation > CMGC protein kinase superfamily > CDK protein kinase families > protein kinase (CDKB) (2):
- Zjn_sc00015.1.g05640.1.am.mk
- Zjn_sc00078.1.g00380.1.am.mk

Protein modification > phosphorylation > CMGC protein kinase superfamily > CDK protein kinase families > protein kinase (CDKD/CDK7) (1):
Zjn_sc00012.1.g10000.1.sm.mkhc

Protein modification > phosphorylation > CMGC protein kinase superfamily > CDK protein kinase families > protein kinase (CDKE/CDK8) (1):
Zjn_sc00059.1.g01900.1.sm.mkhc

Protein modification > phosphorylation > CMGC protein kinase superfamily > CDK protein kinase families > protein kinase (CDK9) (8):
Zjn_sc00009.1.g02070.1.am.mkhc, Zjn_sc00020.1.g00820.1.am.mk, Zjn_sc00005.1.g00440.1.sm.mkhc, Zjn_sc00017.1.g03020.1.am.mk, Zjn_sc00044.1.g04260.1.sm.mkhc, Zjn_sc00043.1.g03370.1.sm.mkhc, Zjn_sc00001.1.g01480.1.sm.mkhc, Zjn_sc00026.1.g01820.1.sm.mkhc

Identifier: 18.4.3.1
Parent bin: Protein modification > phosphorylation > CMGC protein kinase superfamily
Child terms with annotated genes: Protein modification > phosphorylation > CMGC protein kinase superfamily > CDK protein kinase families > protein kinase (CDKB) (2); Protein modification > phosphorylation > CMGC protein kinase superfamily > CDK protein kinase families > protein kinase (CDKD/CDK7) (1); Protein modification > phosphorylation > CMGC protein kinase superfamily > CDK protein kinase families > protein kinase (CDKE/CDK8) (1); Protein modification > phosphorylation > CMGC protein kinase superfamily > CDK protein kinase families > protein kinase (CDK9) (8)
